DTDP-L-rhamnose biosynthesis in Daejeonella lutea

Class: Carbohydrate biosynthesis. Proteins placed by automatic annotation (unreviewed entries).

Member: dTDP-4-dehydrorhamnose 3,5-epimerase (EC 5.1.3.13). Genes: SAMN05661099_2081 (A0A1T5D068)
  dTDP-4-dehydro-6-deoxy-alpha-D-glucose = dTDP-4-dehydro-beta-L-rhamnose [RHEA:16969]
